Porphyrin metabolism - Oxyura jamaicensis (ruddy duck)
KEGG pathway oja00860
Organism: Oxyura jamaicensis (ruddy duck) (Eukaryotes > Animals > Birds > Anseriformes)
The steps and any description are KEGG's general ones. This genome's genes are matched to them by orthology.
Only part of this genome's gene assignments is listed here.
Class: Metabolism > Metabolism of cofactors and vitamins

Heme biosynthesis, plants and bacteria, glutamate => heme (module M00121, partly present):
Step 1: L-Glutamate => L-Glutamyl-tRNA(Glu). tRNA(Glu) + L-Glutamate + ATP <=> L-Glutamyl-tRNA(Glu) + Diphosphate + AMP (R05578, EC 6.1.1.17). Catalysed by glutamyl-tRNA synthetase: EARS2 (118174449); bifunctional glutamyl/prolyl-tRNA synthetase: EPRS1 (118163703).
Step 2: L-Glutamyl-tRNA(Glu) => (S)-4-Amino-5-oxopentanoate. Reaction R04109.
Step 3: (S)-4-Amino-5-oxopentanoate => 5-Aminolevulinate. Reaction R02272.
Step 4: 5-Aminolevulinate => Porphobilinogen. 2 5-Aminolevulinate <=> Porphobilinogen + 2 H2O (R00036, EC 4.2.1.24). Catalysed by porphobilinogen synthase: ALAD (118175377).
Step 5: Porphobilinogen => Hydroxymethylbilane. 4 Porphobilinogen + H2O <=> Hydroxymethylbilane + 4 Ammonia (R00084, EC 2.5.1.61). Catalysed by hydroxymethylbilane synthase: HMBS (118177870).
Step 6: Hydroxymethylbilane => Uroporphyrinogen III. Hydroxymethylbilane <=> Uroporphyrinogen III + H2O (R03165, EC 4.2.1.75). Catalysed by uroporphyrinogen-III synthase: UROS (118168812).
Step 7: Uroporphyrinogen III => Coproporphyrinogen III. Uroporphyrinogen III <=> Coproporphyrinogen III + 4 CO2 (R03197, EC 4.1.1.37). Catalysed by uroporphyrinogen decarboxylase: UROD (118170637).
Step 8: Coproporphyrinogen III => Protoporphyrinogen IX. Coproporphyrinogen III + Oxygen <=> Protoporphyrinogen IX + 2 CO2 + 2 H2O (R03220, EC 1.3.3.3). Catalysed by coproporphyrinogen III oxidase: CPOX (118160337).
Step 9: Protoporphyrinogen IX => Protoporphyrin. Reaction R03222 or R09489 or R12605.
Step 10: Protoporphyrin => Heme. Reaction R00310.

Further reactions:
- Glycine => 5-Aminolevulinate. Succinyl-CoA + Glycine <=> 5-Aminolevulinate + CoA + CO2 (R00830, EC 2.3.1.37). Catalysed by 5-aminolevulinate synthase: ALAS1 (118173166).
- Uroporphyrinogen I => Coproporphyrinogen I. Uroporphyrinogen I <=> Coproporphyrinogen I + 4 CO2 (R04972, EC 4.1.1.37). Catalysed by uroporphyrinogen decarboxylase: UROD.
- Heme <=> Biliverdin + Fe2+. Heme + 3 [Reduced NADPH---hemoprotein reductase] + 3 Oxygen <=> Biliverdin + CO + Fe2+ + 3 [Oxidized NADPH---hemoprotein reductase] + 3 H2O (R00311, EC 1.14.14.18). Catalysed by heme oxygenase 1: HMOX1 (118178771).
- Fe2+ => Fe3+. Oxygen + 4 Fe2+ + 4 H+ <=> 4 Fe3+ + 2 H2O (R00078, EC 1.16.3.1). Catalysed by ferritin heavy chain: FTH1 (118168126); ceruloplasmin: CP (118171359); hephaestin: HEPH (118165524), HEPHL1 (118168343).
- Biliverdin => Bilirubin. Bilirubin + NAD+ <=> Biliverdin + NADH + H+ (R02391, EC 1.3.1.24). Catalysed by biliverdin reductase: BLVRA (118162320).
- Bilirubin => Bilirubin beta-diglucuronide. 2 UDP-glucuronate + Bilirubin <=> 2 UDP + Bilirubin beta-diglucuronide (R02389, EC 2.4.1.17). Catalysed by glucuronosyltransferase: 118169554.
- Bilirubin beta-diglucuronide => D-Urobilinogen. Bilirubin beta-diglucuronide + 2 H2O + 3 Reduced acceptor <=> D-Urobilinogen + 2 D-Glucuronate + 3 Acceptor (R04979, EC 3.2.1.31). Catalysed by beta-glucuronidase: GUSB (118176355).
- Biliverdin => Bilirubin. Bilirubin + NADP+ <=> Biliverdin + NADPH + H+ (R02393, EC 1.3.1.24). Catalysed by biliverdin reductase: BLVRA.
- Heme => Heme O. Heme + H2O + trans,trans-Farnesyl diphosphate <=> Heme O + Diphosphate (R07411, EC 2.5.1.141). Catalysed by heme o synthase: 118175944.
